Glycogen metabolism in Methylotuvimicrobium alcaliphilum 20Z

Class: Glycan biosynthesis. Proteins placed by automatic annotation (unreviewed entries).

Other members. Genes: MEALZ_0700 (G4T1H3)
